A6JLE7
Organism: Rattus norvegicus (translated from human by orthology)
Identifier: A6JLE7

Regulation collected from pathway and interaction resources:
- Nkx6-1 (Homeobox protein Nkx-6.1) induces transcription of A6JLE7 [Pavlidis2021; PMID 15629701]
- Pax6 (Paired box protein Pax-6) represses transcription of A6JLE7 [ExTRI, Pavlidis2021; PMID 21698109]
- Smad1 induces transcription of A6JLE7 [ExTRI, NTNU.Curated; PMID 18682850]
- Smad4 (SMAD family member 4) induces transcription of A6JLE7 [ExTRI, NTNU.Curated; PMID 18682850]
- Transcription factors without a cited paper, each induces transcription of A6JLE7: Gli2 [SIGNOR]